RNA biosynthesis > transcriptional regulation > Homeobox  transcription factor superfamily > transcription factor (PHD)
Elaeis guineensis, MapMan bin assignment (PLAZA 5.0)

Identifier: 15.5.3.8
Parent bin: RNA biosynthesis > transcriptional regulation > Homeobox  transcription factor superfamily

Genes assigned to this bin (3):
- p5.00_sc00077_p0070
- p5.00_sc00338_p0001
- p5.00_sc00019_p0215
